Organism: Aegilops tauschii
Source: MapMan bin assignment (PLAZA 5.0)

Genes assigned to this bin (1):
- AET4Gv20855800

MapMan bin: DNA damage response > nucleotide excision repair (NER) > XPF-ERCC1 DNA repair endonuclease complex > endonuclease component XPF
Identifier: 14.6.4.1
Parent bin: DNA damage response > nucleotide excision repair (NER) > XPF-ERCC1 DNA repair endonuclease complex
